Pathway: Nitrotoluene degradation - Hyperoodon ampullatus (northern bottlenose whale)
KEGG pathway hamp00633
Organism: Hyperoodon ampullatus (northern bottlenose whale)
Projected from a reference pathway through KEGG orthologs, so not all of it need apply to this organism.
Only part of this genome's gene assignments is listed here.
Class: Metabolism > Xenobiotics biodegradation and metabolism

## Reactions
2,4-Diamino-6-nitrotoluene => 4-Acetamido-2-amino-6-nitrotoluene. 2,4-Diamino-6-nitrotoluene + Acetyl-CoA <=> 4-Acetamido-2-amino-6-nitrotoluene + CoA (R08036, EC 2.3.1.5). Catalysed by arylamine N-acetyltransferase: LOC307068638 (307068638), LOC307068706 (307068706).
